Organism: Kalanchoe fedtschenkoi. Proteins placed by automatic annotation (unreviewed entries).

Other members. Genes: Kaladp0015s0155.v1.1 (A0A7N0SZ83), Kaladp0022s0048.v1.1 (A0A7N0T4L2)

Pathway: phospholipid metabolism (lipid metabolism) in Kalanchoe fedtschenkoi.
